Coenzyme metabolism > chlorophyll metabolism
Panicum hallii, MapMan bin assignment (PLAZA 5.0)

Identifier: 7.13
Parent bin: Coenzyme metabolism
Child terms with annotated genes: Coenzyme metabolism > chlorophyll metabolism > chlorophyll biosynthesis (17); Coenzyme metabolism > chlorophyll metabolism > chlorophyll catabolism (14); Coenzyme metabolism > chlorophyll metabolism > chlorophyll homeostasis (1)

Coenzyme metabolism > chlorophyll metabolism > chlorophyll biosynthesis (17):
- Pahal.5G010700
- Pahal.7G013200
- Pahal.4G339800
- Pahal.5G421000
- Pahal.6G196600
- Pahal.1G381100
- Pahal.9G465700
- Pahal.5G410000
- Pahal.9G478700
- Pahal.3G042700
- Pahal.9G205900
- Pahal.2G251800
- Pahal.8G101300
- Pahal.9G038800
- Pahal.5G012500
- Pahal.7G339200
- Pahal.9G527700

Coenzyme metabolism > chlorophyll metabolism > chlorophyll catabolism (14):
Pahal.2G132800 Pahal.2G343000 Pahal.3G276500 Pahal.5G530500 Pahal.6G303600 Pahal.6G308200 Pahal.7G313700 Pahal.7G350900 Pahal.9G147600 Pahal.9G244450 Pahal.9G244500 Pahal.9G289700 Pahal.9G289900 Pahal.9G605600

Coenzyme metabolism > chlorophyll metabolism > chlorophyll homeostasis (1):
Pahal.7G219900
